Klebsiella ornithinolytica NY1
==============================

Carbohydrate-active enzymes of this genome, by CAZy family (locus or protein name [GenBank protein]).
Taxonomy ID: 54291
Lineage: cellular organisms; Bacteria; Pseudomonadati; Pseudomonadota; Gammaproteobacteria; Enterobacterales; Enterobacteriaceae; Klebsiella
Glycoside Hydrolases (GH) in 64 proteins; GlycosylTransferases (GT) in 48 proteins; Polysaccharide Lyases (PL) in 3 proteins; Carbohydrate Esterases (CE) in 5 proteins; Carbohydrate-Binding Modules (CBM) in 12 proteins

GH1
  KXJ76_07880 (AscB) [QXW35749.1]
  KXJ76_06630 [QXW35522.1]
  KXJ76_11610 [QXW36427.1]
  KXJ76_19545 [QXW33113.1]
  KXJ76_17915 [QXW32818.1]
  KXJ76_05485 [QXW35322.1]
  KXJ76_04370 [QXW35121.1]
GH2
  KXJ76_12245 [QXW36541.1]
  KXJ76_27050 (LacZ) [QXW37114.1]
GH3
  KXJ76_07920 (BglX) [QXW35756.1]
  KXJ76_16275 (NagZ) [QXW32515.1]
  KXJ76_14965 [QXW32271.1]
GH4
  KXJ76_00455 [QXW34408.1]
  KXJ76_24425 [QXW34000.1]
  KXJ76_15130 [QXW32304.1]
  KXJ76_23500 [QXW33836.1]
  KXJ76_00095 [QXW34348.1]
GH5
  KXJ76_12640 [QXW36609.1]
GH8
  KXJ76_01130 [QXW34529.1]
  KXJ76_01180 (BcsZ) [QXW34539.1]
GH13
  KXJ76_23490 (TreC) [QXW33834.1]
  KXJ76_09120 (AmyA) [QXW35970.1]
GH18
  KXJ76_15300 [QXW32338.1]
GH20
  KXJ76_23465 [QXW33829.1]
GH23
  KXJ76_04020 (MltC) [QXW36765.1]
  KXJ76_09780 (EmtA) [QXW36092.1]
  KXJ76_22360 (SltY) [QXW33630.1]
  KXJ76_24710 [QXW34054.1]
  KXJ76_06325 (MltF) [QXW36796.1]
GH23+CBM50+CBM50
  KXJ76_21205 (MltD) [QXW33421.1]
GH31
  KXJ76_17885 [QXW32812.1]
GH32
  KXJ76_19530 [QXW33110.1]
  KXJ76_04765 [QXW35190.1]
GH36
  KXJ76_25875 [QXW34250.1]
  KXJ76_02920 [QXW34866.1]
GH37
  KXJ76_01240 [QXW34550.1]
  KXJ76_09825 [QXW36101.1]
GH42
  KXJ76_23665 [QXW33869.1]
  KXJ76_20090 [QXW33213.1]
GH43
  KXJ76_21765 [QXW33518.1]
GH43+CBM91
  KXJ76_23205 [QXW33780.1]
  KXJ76_23295 [QXW33796.1]
GH53
  KXJ76_20095 [QXW33214.1]
GH77
  KXJ76_01760 (MalQ) [QXW34648.1]
GH78
  KXJ76_13555 [QXW32014.1]
GH88
  KXJ76_03635 [QXW34995.1]
GH102
  KXJ76_04985 (MltA) [QXW35226.1]
GH103
  KXJ76_05565 (MltB) [QXW35338.1]
GH105
  KXJ76_09285 [QXW35998.1]
GH127
  KXJ76_00815 [QXW34475.1]
GH154
  KXJ76_03625 [QXW34993.1]
GH186
  KXJ76_16485 (MdoG) [QXW32553.1]
  KXJ76_13905 [QXW32078.1]
GHnc
  KXJ76_26485 [QXW37019.1]
  KXJ76_14775 [QXW32234.1]
  KXJ76_00910 [QXW34492.1]
  KXJ76_16325 (YceG) [QXW32522.1]
GT2
  KXJ76_00635 [QXW34440.1]
  KXJ76_08410 [QXW35848.1]
  KXJ76_00625 [QXW34438.1]
  KXJ76_20885 [QXW33364.1]
  KXJ76_01110 (BcsA) [QXW34526.1]
  KXJ76_01380 (ArnC) [QXW34575.1]
  KXJ76_08400 [QXW35846.1]
  KXJ76_08325 [QXW35831.1]
  KXJ76_16480 (MdoH) [QXW32552.1]
  KXJ76_00700 [QXW34453.1]
  KXJ76_01170 (BcsA) [QXW34537.1]
  KXJ76_08305 [QXW35827.1]
  KXJ76_01455 [QXW34590.1]
GT4
  KXJ76_00640 [QXW34441.1]
  KXJ76_08405 [QXW35847.1]
  KXJ76_00645 [QXW34442.1]
GT5
  KXJ76_01720 (GlgA) [QXW34640.1]
  KXJ76_24205 (GlgA) [QXW33967.1]
GT9
  KXJ76_00675 (RfaC) [QXW34448.1]
  KXJ76_00680 (RfaF) [QXW34449.1]
  KXJ76_00660 [QXW34445.1]
  KXJ76_00650 (RfaQ) [QXW34443.1]
  KXJ76_15365 [QXW36895.1]
GT19
  KXJ76_21355 (LpxB) [QXW33443.1]
GT20
  KXJ76_09270 (OtsA) [QXW35995.1]
GT26
  KXJ76_25445 (RffM) [QXW34178.1]
GT28
  KXJ76_21865 (MurG) [QXW33538.1]
GT30
  KXJ76_00630 (WaaA) [QXW34439.1]
GT35
  KXJ76_01725 (GlgP) [QXW34641.1]
  KXJ76_24210 (GlgP) [QXW33968.1]
  KXJ76_01755 (MalP) [QXW34647.1]
GT51
  KXJ76_12940 (fragment) [QXW36664.1]
  KXJ76_06505 (PbpC) [QXW35497.1]
  KXJ76_21510 (MrcB) [QXW33472.1]
  KXJ76_02600 (MtgA) [QXW34805.1]
  KXJ76_01855 (MrcA) [QXW34667.1]
GT56
  KXJ76_25455 [QXW34180.1]
GT73
  KXJ76_00670 [QXW34447.1]
GT83
  KXJ76_01395 (ArnT) [QXW34578.1]
GT84+GH189+GH94
  KXJ76_13985 [QXW32093.1]
GT111
  KXJ76_08315 [QXW35829.1]
GT111+GT8
  KXJ76_08390 [QXW35844.1]
GT119
  KXJ76_21870 (FtsW) [QXW33539.1]
  KXJ76_18750 (MrdB) [QXW32965.1]
GT120
  KXJ76_25450 (WzyE) [QXW34179.1]
GT121
  KXJ76_00665 [QXW34446.1]
GTnc
  KXJ76_08310 [QXW35828.1]
PL9
  KXJ76_26225 [QXW34312.1]
PL22
  KXJ76_04740 [QXW35185.1]
  KXJ76_04775 [QXW35192.1]
CE4
  KXJ76_16835 (PuuE) [QXW32615.1]
CE8
  KXJ76_18195 [QXW32873.1]
CE9
  KXJ76_18595 (NagA) [QXW32942.1]
  KXJ76_02935 (NagA) [QXW34869.1]
CE11
  KXJ76_21835 (LpxC) [QXW33532.1]
CBM34+GH13
  KXJ76_20525 (MalZ) [QXW33296.1]
CBM41+CBM48+GH13
  KXJ76_21525 (PulA) [QXW33475.1]
CBM48+GH13
  KXJ76_24195 (GlgB) [QXW33965.1]
  KXJ76_01710 (GlgX) [QXW34638.1]
  KXJ76_01705 (GlgB) [QXW34637.1]
CBM50
  KXJ76_05305 (NlpD) [QXW35287.1]
  KXJ76_09375 (MepM) [QXW36016.1]
  KXJ76_04440 [QXW35134.1]